EMBL GEMs Sphingomonas azotifigens NBRC 15497: Pentose phosphate pathway
Organism: Sphingomonas azotifigens NBRC 15497
14 reactions and 16 genes.
The model file names no subsystems; reactions are grouped by the subsystem or pathway that their identifiers have in BiGG, VMH, KEGG or MetaCyc, so a group may be only a fragment of its pathway.

- D-Glucose 6-phosphate + NADP+ ⇌ 6-phospho-D-glucono-1,5-lactone + H+ + NADPH in the cytosol. Glucose 6-phosphate dehydrogenase (EC 1.1.1.49), encoded by WP_084579127.1 or WP_084582631.1.
- 6-phospho-D-glucono-1,5-lactone + H2O → 6-Phospho-D-gluconate + H+ in the cytosol. 6-phosphogluconolactonase (EC 3.1.1.31), encoded by WP_084579205.1 or WP_084582632.1.
- 6-Phospho-D-gluconate → 2-Dehydro-3-deoxy-D-gluconate 6-phosphate + H2O in the cytosol. 6-phosphogluconate dehydratase (EC 4.2.1.12), encoded by WP_084582633.1.
- 2-Dehydro-3-deoxy-D-gluconate 6-phosphate → Glyceraldehyde 3-phosphate + Pyruvate in the cytosol. 2-dehydro-3-deoxy-phosphogluconate aldolase (EC 4.1.2.55), encoded by WP_084582702.1.
- Glyceraldehyde 3-phosphate + Sedoheptulose 7-phosphate ⇌ D-Erythrose 4-phosphate + D-Fructose 6-phosphate in the cytosol. Transaldolase (EC 2.2.1.2), encoded by WP_084579123.1 or WP_084584353.1.
- D-Erythrose 4-phosphate + D-Xylulose 5-phosphate ⇌ D-Fructose 6-phosphate + Glyceraldehyde 3-phosphate in the cytosol. Transketolase (EC 2.2.1.1), encoded by WP_084579121.1 or WP_084584572.1.
- Alpha-D-Ribose 5-phosphate + D-Xylulose 5-phosphate ⇌ Glyceraldehyde 3-phosphate + Sedoheptulose 7-phosphate in the cytosol. Transketolase (EC 2.2.1.1), encoded by WP_084579121.1 or WP_084584572.1.
- ATP + Sedoheptulose 7-phosphate → ADP + H+ + Sedoheptulose 1,7-bisphosphate in the cytosol. Phosphofructokinase (s7p) (EC 2.7.1.11), no gene assigned.
- H2O + Sedoheptulose 1,7-bisphosphate → Phosphate + Sedoheptulose 7-phosphate in the cytosol. Sedoheptulose-bisphosphatase (EC 3.1.3.37), encoded by WP_084583677.1.
- 6-Phospho-D-gluconate + NADP+ → CO2 + NADPH + D-Ribulose 5-phosphate in the cytosol. Phosphogluconate dehydrogenase (EC 1.1.1.44), encoded by WP_084579125.1.
- D-Ribulose 5-phosphate ⇌ D-Xylulose 5-phosphate in the cytosol. Ribulose 5-phosphate 3-epimerase (EC 5.1.3.1), encoded by WP_084582398.1.
- Alpha-D-Ribose 5-phosphate ⇌ D-Ribulose 5-phosphate in the cytosol. Ribose-5-phosphate isomerase (EC 5.3.1.6), encoded by WP_084579119.1 or WP_084582539.1.
- D-Glucose 6-phosphate ⇌ Beta D glucose 6 phosphate in the cytosol. Glucose 6 phosphate isomerase (EC 5.3.1.9), encoded by WP_084583773.1.
- NADP+ + Beta D glucose 6 phosphate → 6-phospho-D-glucono-1,5-lactone + H+ + NADPH in the cytosol. Beta-D-Glucose-6-phosphate NADP+ 1-oxoreductase (EC 1.1.1.49), encoded by WP_084579127.1 or WP_084582631.1.

Genes: WP_084582702.1, WP_084582633.1, WP_084579127.1, WP_084582631.1, WP_084583773.1, WP_084579125.1, WP_084579205.1, WP_084582632.1, WP_084582398.1, WP_084579119.1, WP_084582539.1, WP_084583677.1, WP_084579123.1, WP_084584353.1, WP_084579121.1, WP_084584572.1